L-methionine biosynthesis via de novo pathway in Allorhodopirellula heiligendammensis

Class: Amino-acid biosynthesis. Proteins placed by automatic annotation (unreviewed entries).

Sub-pathway: L-homoserine from L-aspartate
Step 1 of 3: aspartate kinase (EC 2.7.2.4). Genes: ask (Poly21_06770, A0A5C6C5B7)
  L-aspartate + ATP = 4-phospho-L-aspartate + ADP [RHEA:23776]
Step 2 of 3: aspartate-semialdehyde dehydrogenase (EC 1.2.1.11). Genes: asd (Poly21_17700, A0A5C6C679)
  L-aspartate 4-semialdehyde + phosphate + NADP(+) = 4-phospho-L-aspartate + NADPH + H(+) [RHEA:24284]
Step 3 of 3: homoserine dehydrogenase (EC 1.1.1.3). Genes: hom (Poly21_44030, A0A5C6BGV8)
  L-homoserine + NADP(+) = L-aspartate 4-semialdehyde + NADPH + H(+) [RHEA:15761]

Sub-pathway: L-methionine from L-homocysteine (MetH route)
Step 1 of 1: methionine synthase (EC 2.1.1.13). Genes: metH (Poly21_52040, A0A5C6BIF4)
  (6S)-5-methyl-5,6,7,8-tetrahydrofolate + L-homocysteine = (6S)-5,6,7,8-tetrahydrofolate + L-methionine [RHEA:11172]

Sub-pathway: O-acetyl-L-homoserine from L-homoserine
Step 1 of 1: homoserine O-acetyltransferase (EC 2.3.1.31). Genes: metX (Poly21_33530, A0A5C6BVT6)
  L-homoserine + acetyl-CoA = O-acetyl-L-homoserine + CoA [RHEA:13701]
